Coenzyme metabolism > prenylquinone biosynthesis > 4-hydroxybenzoate biosynthesis
Avicennia marina, MapMan bin assignment (PLAZA 5.0)

Identifier: 7.8.1
Parent bin: Coenzyme metabolism > prenylquinone biosynthesis
Child terms with annotated genes: Coenzyme metabolism > prenylquinone biosynthesis > 4-hydroxybenzoate biosynthesis > p-coumarate:CoA ligase (4CL) (7)

Coenzyme metabolism > prenylquinone biosynthesis > 4-hydroxybenzoate biosynthesis > p-coumarate:CoA ligase (4CL) (7):
MSTRG.9567, MSTRG.6208, MSTRG.4651, MSTRG.19700, MSTRG.11211, MSTRG.8554, MSTRG.10
